Tricarboxylic acid cycle in Rhizobium grahamii CCGE 502

Class: Carbohydrate metabolism. Proteins placed by automatic annotation (unreviewed entries).

Sub-pathway: isocitrate from oxaloacetate
Step 1 of 2: citrate synthase (unknown stereospecificity) (EC 2.3.3.16); citrate (Si)-synthase (EC 2.3.3.1). Genes: gltA (RGCCGE502_08965, S3HZY0), RGCCGE502_09850 (S3I0H9)
  oxaloacetate + acetyl-CoA + H2O = citrate + CoA + H(+) [RHEA:16845]
Step 2 of 2: aconitate hydratase (EC 4.2.1.3); 2-methylisocitrate dehydratase (EC 4.2.1.99). Genes: RGCCGE502_23470 (S3HAM0)
  citrate = D-threo-isocitrate [RHEA:10336]
  (2S,3R)-3-hydroxybutane-1,2,3-tricarboxylate = 2-methyl-cis-aconitate + H2O [RHEA:17941]

Sub-pathway: succinate from succinyl-CoA (ligase route)
Step 1 of 1: succinate--CoA ligase (ADP-forming) (EC 6.2.1.5); succinate--CoA ligase (GDP-forming) (EC 6.2.1.4). Genes: sucD (RGCCGE502_23175, S3I8X2)
  succinate + ATP + CoA = succinyl-CoA + ADP + phosphate [RHEA:17661]
  GTP + succinate + CoA = succinyl-CoA + GDP + phosphate [RHEA:22120]
Step 1 of 1: succinate--CoA ligase (ADP-forming) (EC 6.2.1.5); succinate--CoA ligase (GDP-forming) (EC 6.2.1.4); malate--CoA ligase (EC 6.2.1.9). Genes: sucC (RGCCGE502_23180, S3HB42)
  succinate + ATP + CoA = succinyl-CoA + ADP + phosphate [RHEA:17661]
  GTP + succinate + CoA = succinyl-CoA + GDP + phosphate [RHEA:22120]
  (S)-malate + ATP + CoA = (S)-malyl-CoA + ADP + phosphate [RHEA:26193]

Sub-pathway: fumarate from succinate (eukaryal route)
Step 1 of 1: succinate dehydrogenase (EC 1.3.5.1). Genes: sdhA (RGCCGE502_23205, S3HB45), sdhB (RGCCGE502_23200, S3I8X6)
  a quinone + succinate = fumarate + a quinol [RHEA:40523]

Sub-pathway: (S)-malate from fumarate
Step 1 of 1: fumarate hydratase (EC 4.2.1.2). Genes: fumC (RGCCGE502_10806, S3HYQ4)
  (S)-malate = fumarate + H2O [RHEA:12460]

Not placed at a step:
Other members. Genes: RGCCGE502_23210 (S3HC70), RGCCGE502_16840 (S3HG62)
